# Photosynthesis > photophosphorylation > photosystem II > photosynthetic acclimation > non-photochemical quenching (NPQ) > qE/qZ-type quenching > regulatory protein (FLAP1)

Organism: Eragrostis curvula
Source: MapMan bin assignment (PLAZA 5.0)

Genes assigned to this bin (3):
- EJB05_05051
- EJB05_10070
- EJB05_10073

Identifier: 1.1.1.5.3.1.4
Parent bin: Photosynthesis > photophosphorylation > photosystem II > photosynthetic acclimation > non-photochemical quenching (NPQ) > qE/qZ-type quenching
